# Chlorocyclohexane and chlorobenzene degradation - Methylorubrum zatmanii
KEGG pathway mza00361
Organism: Methylorubrum zatmanii (Prokaryotes > Bacteria > Alphaproteobacteria > Methylorubrum)
The steps and any description are KEGG's general ones. This genome's genes are matched to them by orthology.
Class: Metabolism > Xenobiotics biodegradation and metabolism

## Reactions
* 2,5-Dichloro-carboxymethylenebut-2-en-4-olide => 2,5-Dichloro-4-oxohex-2-enedioate. 2,5-Dichloro-carboxymethylenebut-2-en-4-olide + H2O <=> 2,5-Dichloro-4-oxohex-2-enedioate (R06835, EC 3.1.1.45). Catalysed by carboxymethylenebutenolidase: B2G69_16680.
* Chloroacetic acid => Glycolate. Chloroacetic acid + H2O <=> Glycolate + Hydrochloric acid (R05287, EC 3.8.1.2, 3.8.1.3). Catalysed by 2-haloacid dehalogenase: B2G69_24030; haloacetate dehalogenase: B2G69_01135.
* cis-2-Chloro-4-carboxymethylenebut-2-en-1,4-olide => 2-Chloromaleylacetate. cis-2-Chloro-4-carboxymethylenebut-2-en-1,4-olide + H2O <=> 2-Chloromaleylacetate (R05511, EC 3.1.1.45). Catalysed by carboxymethylenebutenolidase: B2G69_16680.
* trans-4-Carboxymethylenebut-2-en-4-olide => 2-Maleylacetate. trans-4-Carboxymethylenebut-2-en-4-olide + H2O <=> 2-Maleylacetate (R06838, EC 3.1.1.45). Catalysed by carboxymethylenebutenolidase: B2G69_16680.
* cis-4-Carboxymethylenebut-2-en-4-olide => 2-Maleylacetate. cis-4-Carboxymethylenebut-2-en-4-olide + H2O <=> 2-Maleylacetate (R03893, EC 3.1.1.45). Catalysed by carboxymethylenebutenolidase: B2G69_16680.
* Protoanemonin => cis-Acetylacrylate. Protoanemonin + H2O <=> cis-Acetylacrylate (R05510, EC 3.1.1.45). Catalysed by carboxymethylenebutenolidase: B2G69_16680.
* 4-Chlorocatechol => 5-Chloro-2-hydroxymuconic semialdehyde. 4-Chlorocatechol + Oxygen <=> 5-Chloro-2-hydroxymuconic semialdehyde (R05406, EC 1.13.11.2). Catalysed by catechol 2,3-dioxygenase: B2G69_02210.
* 2,3,5-Trichlorodienelactone => 2,3,5-Trichloromaleylacetate. 2,3,5-Trichlorodienelactone + H2O <=> 2,3,5-Trichloromaleylacetate (R09136, EC 3.1.1.45). Catalysed by carboxymethylenebutenolidase: B2G69_16680.
